Tetrahydrofolate interconversion in Abyssicoccus albus

Class: One-carbon metabolism. Proteins placed by automatic annotation (unreviewed entries).

Member: glycine hydroxymethyltransferase (EC 2.1.2.1). Genes: glyA (EDD62_1082, A0A1Q1G030)
  (6R)-5,10-methylene-5,6,7,8-tetrahydrofolate + glycine + H2O = (6S)-5,6,7,8-tetrahydrofolate + L-serine [RHEA:15481]
Member: methenyltetrahydrofolate cyclohydrolase (EC 3.5.4.9); methylenetetrahydrofolate dehydrogenase (NADP(+)) (EC 1.5.1.5). Genes: folD (EDD62_0920, A0A3N5BK74)
  (6R)-5,10-methenyltetrahydrofolate + H2O = (6R)-10-formyltetrahydrofolate + H(+) [RHEA:23700]
  (6R)-5,10-methylene-5,6,7,8-tetrahydrofolate + NADP(+) = (6R)-5,10-methenyltetrahydrofolate + NADPH [RHEA:22812]
